L-tryptophan degradation via kynurenine pathway in Hydrogenophaga aromaticivorans

Class: Amino-acid degradation. Proteins placed by automatic annotation (unreviewed entries).

Sub-pathway: L-kynurenine from L-tryptophan
Step 1 of 2: tryptophan 2,3-dioxygenase (EC 1.13.11.11). Genes: kynA (F3K02_10895, A0A7Y8GXA9)
  L-tryptophan + O2 = N-formyl-L-kynurenine [RHEA:24536]
Step 2 of 2: arylformamidase (EC 3.5.1.9). Genes: kynB (F3K02_10905, A0A7Y8GVS1)
  N-formyl-L-kynurenine + H2O = L-kynurenine + formate + H(+) [RHEA:13009]
